# Tryptophan metabolism - Actinoalloteichus hymeniacidonis
KEGG pathway ahm00380
Organism: Actinoalloteichus hymeniacidonis (Prokaryotes > Bacteria > Actinomycetota > Actinoalloteichus)
Projected from a reference pathway through KEGG orthologs, so not all of it need apply to this organism.
Class: Metabolism > Amino acid metabolism

Reactions:
L-Tryptophan => L-Formylkynurenine. L-Tryptophan + Oxygen <=> L-Formylkynurenine (R00678, EC 1.13.11.11). Catalysed by tryptophan 2,3-dioxygenase: TL08_18530, TL08_25750.
3-Hydroxy-L-kynurenine => 3-Hydroxyanthranilate. 3-Hydroxy-L-kynurenine + H2O <=> 3-Hydroxyanthranilate + L-Alanine (R02668, EC 3.7.1.3). Catalysed by kynureninase: TL08_25755.
2-Aminophenol => 2-Aminophenoxazin-3-one. 4 2-Aminophenol + 3 Oxygen <=> 2 2-Aminophenoxazin-3-one + 6 H2O (R00074, EC 1.10.3.4). Catalysed by o-aminophenol oxidase: TL08_10825, TL08_10830.
3-Hydroxyanthranilate => Cinnavalininate. 2 3-Hydroxyanthranilate + 4 Oxygen <=> Cinnavalininate + 2 Superoxide + 2 Hydrogen peroxide + 2 H+ (R02670, EC 1.11.1.6). Catalysed by catalase: TL08_01150, TL08_12310.
Indole-3-acetaldehyde => Indole-3-acetate. Indole-3-acetaldehyde + NAD+ + H2O <=> Indole-3-acetate + NADH + H+ (R02678, EC 1.2.1.3). Catalysed by aldehyde dehydrogenase (NAD+): TL08_07930, TL08_24300.
(Indol-3-yl)acetamide => Indole-3-acetate. (Indol-3-yl)acetamide + H2O <=> Indole-3-acetate + Ammonia (R03096, EC 3.5.1.4). Catalysed by amidase: TL08_14185.
L-Formylkynurenine => Formylanthranilate. L-Formylkynurenine + H2O <=> Formylanthranilate + L-Alanine (R03936, EC 3.7.1.3). Catalysed by kynureninase: TL08_25755.
L-Kynurenine => Anthranilate. L-Kynurenine + H2O <=> Anthranilate + L-Alanine (R00987, EC 3.7.1.3). Catalysed by kynureninase: TL08_25755.
2-Oxoadipate => Glutaryl-CoA. 2-Oxoadipate + CoA + NAD+ <=> Glutaryl-CoA + CO2 + NADH + H+ (R01933, EC 1.2.1.-). Catalysed by dihydrolipoyl dehydrogenase: TL08_06395, TL08_21865.
Glutaryl-CoA => Crotonoyl-CoA. Glutaryl-CoA + Electron-transferring flavoprotein <=> Crotonoyl-CoA + Reduced electron-transferring flavoprotein + CO2 (R02488, EC 1.3.8.6). Catalysed by glutaryl-CoA dehydrogenase: TL08_25740.
Crotonoyl-CoA => (S)-3-Hydroxybutanoyl-CoA. (S)-3-Hydroxybutanoyl-CoA <=> Crotonoyl-CoA + H2O (R03026, EC 4.2.1.17). Catalysed by enoyl-CoA hydratase: TL08_06610.
Acetoacetyl-CoA => Acetyl-CoA. 2 Acetyl-CoA <=> CoA + Acetoacetyl-CoA (R00238, EC 2.3.1.9). Catalysed by acetyl-CoA C-acetyltransferase: TL08_03860, TL08_07470.
5-Hydroxyindoleacetaldehyde => 5-Hydroxyindoleacetate. 5-Hydroxyindoleacetaldehyde + NAD+ + H2O <=> 5-Hydroxyindoleacetate + H+ + NADH (R04903, EC 1.2.1.3). Catalysed by aldehyde dehydrogenase (NAD+): TL08_07930, TL08_24300.
Melatonin => 6-Hydroxymelatonin. Melatonin + [Reduced NADPH---hemoprotein reductase] + Oxygen <=> 6-Hydroxymelatonin + [Oxidized NADPH---hemoprotein reductase] + H2O (R03629, EC 1.14.14.1). Catalysed by cytochrome P450 / NADPH-cytochrome P450 reductase: TL08_06025.

Other genes on the map:
TL08_08465: Flavin containing amine oxidoreductase [K29126; EC 1.4.3.11]
